Amino acids and related molecules in Listeria booriae FSL A5 0281
Subsystem of EMBL GEMs Listeria booriae FSL A5 0281, a genome-scale metabolic model of Listeria booriae FSL A5 0281. It holds 17 reactions and 14 genes.
The model file names no subsystems; reactions are grouped by the subsystem or pathway that their identifiers have in BiGG, VMH, KEGG or MetaCyc, so a group may be only a fragment of its pathway.

reaction | equation | compartment | EC | gene rule | PMID
Tetrahydrodipicolinate acetyltransferase | Acetyl-CoA + H2O + 2,3,4,5-Tetrahydrodipicolinate => CoA + N Acetyl L 2 amino 6 oxopimelate | cytosol | 2.3.1.-, 2.3.1.89 | dapD [WP_036086541_1] | -
Acetyl L L diaminopimelate aminotransferase | L-Glutamate + N Acetyl L 2 amino 6 oxopimelate => 2-Oxoglutarate + N6 Acetyl LL 2 6 diaminopimelate | cytosol | - | EP57_RS10465 [WP_036086524_1] | -
N6 acetyl LL 2 6 diaminoheptanedioate amidohydrolase | H2O + N6 Acetyl LL 2 6 diaminopimelate <=> LL-2,6-Diaminoheptanedioate + Acetate | cytosol | - | EP57_RS10505 [WP_036086543_1] | -
Dihydroxy acid dehydratase  2 3 dihydroxy 3 methylpentanoate | (R)-2,3-Dihydroxy-3-methylpentanoate => H2O + R 2 Oxo 3 methylpentanoate | cytosol | - | - | -
Isoleucine dehydrogenase | H2O + L-Isoleucine + NAD+ <=> H+ + NADH + Ammonium + R 2 Oxo 3 methylpentanoate | cytosol | 1.4.1.20, 1.4.1.9 | EP57_RS09685 [WP_036086160_1] | -
3 hydroxyisobutyrate dehydrogenase | NAD+ + 3-Hydroxy-2-methylpropanoate => H+ + NADH + 2R 2 Methyl 3 oxopropanoate | cytosol | - | - | -
Imidazole glycerol 3 phosphate synthase | L-Glutamine + 5-[(5-phospho-1-deoxyribulos-1-ylamino)methylideneamino]-1-(5-phosphoribosyl)imidazole-4-carboxamide => 5-Amino-1-(5-Phospho-D-ribosyl)imidazole-4-carboxamide + D-erythro-1-(Imidazol-4-yl)glycerol 3-phosphate + L-Glutamate + 2 H+ | cytosol | 2.4.2.-, 4.1.3.-, 4.3.2. | hisF [WP_036087010_1] | -
Histidinol phosphate transaminase | L-Glutamate + 3-(Imidazol-4-yl)-2-oxopropyl phosphate => 2-Oxoglutarate + H+ + L-Histidinol phosphate | cytosol | 2.6.1.9 | hisC [WP_036085838_1] or hisH [WP_036087007_1] | -
Ornithine transacetylase | N2-Acetyl-L-ornithine + L-Glutamate <=> N-Acetyl-L-glutamate + L Ornithine | cytosol | 2.3.1.35 | argJ [WP_036087913_1] | -
Ornithine carbamoyltransferase | Carbamoyl phosphate + L Ornithine <=> L-Citrulline + H+ + Phosphate | cytosol | 2.1.3.3 | argF [WP_036087748_1] | -
Methylmalonate semialdehyde dehydrogenase  acylating | CoA + NAD+ + S Methylmalonate semialdehyde => CO2 + NADH + Propanoyl-CoA | cytosol | - | iolA [WP_036083123_1] | -
Phosphoribosyl AMP cyclohydrolase | H+ + H2O + 1-(5-Phosphoribosyl)-AMP => 1-(5-Phosphoribosyl)-5-[(5-phosphoribosylamino)methylideneamino]imidazole-4-carboxamide | cytosol | 3.5.4.19 | hisE [WP_036087250_1] | -
O succinylhomoserine lyase  methanethiol | O-Succinyl-L-homoserine + Methanethiol => H+ + L-Methionine + Succinate | cytosol | 4.2.99.9 | EP57_RS13805 [WP_036087901_1] | -
L methionine R oxide  H2O2 | Hydrogen peroxide + L-Methionine => H2O + L methionine R oxide | cytosol | - | msrB [WP_036085764_1] | -
L methionine R oxide reductase  trdrd | Reduced thioredoxin + L methionine R oxide => H2O + L-Methionine + Oxidized thioredoxin | cytosol | - | msrB [WP_036085764_1] | -
L methionine S oxide reductase  H2O2 | Hydrogen peroxide + L-Methionine => H2O + L Methionine S oxide | cytosol | - | msrA [WP_036085765_1] | -
L methionine S oxide reductase  trdrd | Reduced thioredoxin + L Methionine S oxide => H2O + L-Methionine + Oxidized thioredoxin | cytosol | 1.8.4.13, 1.8.4.14 | msrA [WP_036085765_1] | -